stachyose degradation

Organism: Oryza barthii
Source: ObarthiiCyc enzyme list, placed on PMN pathways by enzyme name (computationally predicted pathway/genome database)

Reactions in order:
1. stachyose + H2O => raffinose + α-D-galactopyranose (EC 3.2.1.22; RXN-11501)
   no enzyme is linked to this step in the database
2. raffinose + H2O => α-D-galactopyranose + sucrose (EC 3.2.1; RXN-11502)
   no enzyme is linked to this step in the database
3. α-D-galactopyranose + ATP => H+ + α-D-galactose 1-phosphate + ADP (EC 2.7.1.6; GALACTOKIN-RXN)
   enzyme: galactokinase, encoded by OBART03G39850
   follows step 4
4. H+ + α-D-galactose 1-phosphate + UTP => UDP-α-D-galactose + diphosphate (EC 2.7.7.10, 2.7.7.64; UTPHEXPURIDYLYLTRANS-RXN)
   enzyme: UDP-galactose pyrophosphorylase, encoded by OBART06G26440, OBART07G04530
   follows step 5
5. UDP-α-D-galactose <=> UDP-α-D-glucose (EC 5.1.3.2; UDPGLUCEPIM-RXN)
   enzyme: UDP-glucose 4-epimerase, encoded by OBART08G12780, OBART08G12800, OBART09G05370, OBART09G17140, OBART05G28140
6. UDP-α-D-glucose + α-D-galactose 1-phosphate => UDP-α-D-galactose + α-D-glucopyranose 1-phosphate (EC 2.7.7.12; GALACTURIDYLYLTRANS-RXN)
   no enzyme is linked to this step in the database
   follows step 3
7. α-D-glucopyranose 1-phosphate + UTP + H+ <=> UDP-α-D-glucose + diphosphate (EC 2.7.7.64, 2.7.7.9; GLUC1PURIDYLTRANS-RXN)
   no enzyme is linked to this step in the database
   follows step 5, 3

Genes (8): OBART03G39850, OBART06G26440, OBART07G04530, OBART08G12780, OBART08G12800, OBART09G05370, OBART09G17140, OBART05G28140

Identifier: PWY-6527
Pathway class: Sugar Degradation
Evidence in the reference record: computational

Summary (from the reference record of this pathway):
Translocation of raffinose and stachyose is pronounced in members of the Cucurbitaceae family. One of the photosynthetic products in Cucurbitaceae is translocated as raffinose and stachyose [PMID 12943544]. Galactose metabolism in fruits is poorly understood as compared to sucrose metabolism, Cucurbitaceae plants are excellent models to elucidate the various pathways of galactose metabolism, particularly those involved in fruit ripening [PMID 16829585]. This pathway describes the degradation of stachyose and raffinose and recruitment of α-D-galactose into the fruit sink where a series of enzymes phosphorylate them. Free galactose is not present in the sink tissues. The raffinose and stachyose oligosaccharides are first subjected to α-galactosidase activity, which release free galactose into the sink tissue. The pathway begins by the hydrolytic removal of α-D-galactose and is translocated into the fruit sink [PMID 16662141].
